Central Metabolism in Spirosoma luteum DSM 19990
Subsystem of EMBL GEMs Spirosoma luteum DSM 19990, a genome-scale metabolic model of Spirosoma luteum DSM 19990. It holds 3 reactions and 7 genes.
The model file names no subsystems; reactions are grouped by the subsystem or pathway that their identifiers have in BiGG, VMH, KEGG or MetaCyc, so a group may be only a fragment of its pathway.

1. Fumarate reductase / succinate dehydrogenase (irreversible) (periplasmic, membrane potential dissipating)
   Menaquinone 8 [cytosol] + Succinate [cytosol] + 2 H+ [periplasm] → Fumarate [cytosol] + 2 H+ [cytosol] + Menaquinol 8 [cytosol]
   Genes: WP_018618694.1 and WP_018618695.1 and WP_026260623.1

2. Glycerol-3-phosphate dehydrogenase (FAD), EC 1.1.99.5
   FAD + Glycerol 3-phosphate → Dihydroxyacetone phosphate + FADH2  (cytosol)
   Genes: WP_018618035.1

3. Inositol 2-dehydrogenase, EC 1.1.1.18
   Myo-Inositol + NAD+ → H+ + NADH + 2-Inosose  (cytosol)
   Genes: WP_018620070.1 or WP_018620853.1 or WP_018623032.1